Pathway: Glycine, serine and threonine metabolism - Leptospira kirschneri
KEGG pathway lkr00260
Organism: Leptospira kirschneri (Prokaryotes > Bacteria > Spirochaetota > Leptospira)
The steps and any description are KEGG's general ones. This genome's genes are matched to them by orthology.
Class: Metabolism > Amino acid metabolism

Serine is derived from 3-phospho-D-glycerate, an intermediate of glycolysis, and glycine is derived from serine. Threonine is an essential amino acid, which animals cannot synthesize. In bacteria and plants, threonine is derived from aspartate.

Threonine biosynthesis, aspartate => homoserine => threonine (module M00018, complete in this genome):
Step 1: L-Aspartate => 4-Phospho-L-aspartate. ATP + L-Aspartate <=> ADP + 4-Phospho-L-aspartate (R00480, EC 2.7.2.4). Catalysed by aspartate kinase: FH602_02795.
Step 2: 4-Phospho-L-aspartate => L-Aspartate 4-semialdehyde. L-Aspartate 4-semialdehyde + Orthophosphate + NADP+ <=> 4-Phospho-L-aspartate + NADPH + H+ (R02291, EC 1.2.1.11). Catalysed by aspartate-semialdehyde dehydrogenase: asd (FH602_00810).
Step 3: L-Aspartate 4-semialdehyde <=> L-Homoserine. L-Homoserine + NAD+ <=> L-Aspartate 4-semialdehyde + NADH + H+ (R01773, EC 1.1.1.3). Catalysed by homoserine dehydrogenase: FH602_07845. Alternatively: L-Homoserine + NADP+ <=> L-Aspartate 4-semialdehyde + NADPH + H+ (R01775, EC 1.1.1.3). Catalysed by homoserine dehydrogenase: FH602_07845.
Step 4: L-Homoserine => O-Phospho-L-homoserine. ATP + L-Homoserine <=> ADP + O-Phospho-L-homoserine (R01771, EC 2.7.1.39). Catalysed by homoserine kinase: thrB (FH602_17490).
Step 5: O-Phospho-L-homoserine => L-Threonine. O-Phospho-L-homoserine + H2O <=> L-Threonine + Orthophosphate (R01466, EC 4.2.3.1). Catalysed by threonine synthase: thrC (FH602_08675).

Serine biosynthesis, glycerate-3P => serine (module M00020, complete in this genome):
Step 1: 3-Phospho-D-glycerate <=> 3-Phosphonooxypyruvate. 3-Phospho-D-glycerate + NAD+ <=> 3-Phosphonooxypyruvate + NADH + H+ (R01513, EC 1.1.1.95). Catalysed by D-3-phosphoglycerate dehydrogenase / 2-oxoglutarate reductase: serA (FH602_18430).
Step 2: 3-Phosphonooxypyruvate <=> O-Phospho-L-serine. O-Phospho-L-serine + 2-Oxoglutarate <=> 3-Phosphonooxypyruvate + L-Glutamate (R04173, EC 2.6.1.52). Catalysed by phosphoserine aminotransferase: serC (FH602_04180).
Step 3: O-Phospho-L-serine => L-Serine. O-Phospho-L-serine + H2O <=> L-Serine + Orthophosphate (R00582, EC 3.1.3.3). Catalysed by phosphoserine phosphatase: serB (FH602_17430).

Glycine cleavage system (module M00621, complete in this genome):
Step 1: Glycine + Lipoylprotein <=> [Protein]-S8-aminomethyldihydrolipoyllysine + CO2 (R03425, EC 1.4.4.2). Catalysed by glycine cleavage system P protein (glycine dehydrogenase): gcvP (FH602_04205).
Step 2: [Protein]-S8-aminomethyldihydrolipoyllysine + Tetrahydrofolate <=> Dihydrolipoylprotein + 5,10-Methylenetetrahydrofolate + Ammonia (R04125, EC 2.1.2.10). Catalysed by glycine cleavage system T protein (aminomethyltransferase): gcvT (FH602_04195).
Step 3: Dihydrolipoylprotein => Lipoylprotein. Dihydrolipoylprotein + NAD+ <=> Lipoylprotein + NADH + H+ (R03815, EC 1.8.1.4). Catalysed by dihydrolipoyl dehydrogenase: lpdA (FH602_11190), lpdA (FH602_14115).
Step 4: From the substrate of step 2: Glycine + Tetrahydrofolate => Ammonia + 5,10-Methylenetetrahydrofolate. Glycine + Tetrahydrofolate + NAD+ <=> 5,10-Methylenetetrahydrofolate + Ammonia + CO2 + NADH + H+ (R01221, EC 1.4.1.27). Catalysed by glycine cleavage system P protein (glycine dehydrogenase): gcvP; dihydrolipoyl dehydrogenase: lpdA; glycine cleavage system T protein (aminomethyltransferase): gcvT; glycine cleavage system H protein: gcvH (FH602_04200).

Further reactions:
* Glycine <=> L-Serine. 5,10-Methylenetetrahydrofolate + Glycine + H2O <=> Tetrahydrofolate + L-Serine (R00945, EC 2.1.2.1). Catalysed by glycine hydroxymethyltransferase: FH602_14695.
* L-Serine => Phosphatidylserine. CDP-diacylglycerol + L-Serine <=> CMP + Phosphatidylserine (R01800, EC 2.7.8.8). Catalysed by CDP-diacylglycerol---serine O-phosphatidyltransferase: pssA (FH602_14870).
* L-Serine => L-Tryptophan. L-Serine + Indoleglycerol phosphate <=> L-Tryptophan + D-Glyceraldehyde 3-phosphate + H2O (R02722, EC 4.2.1.20). Catalysed by tryptophan synthase alpha chain: trpA (FH602_12795); tryptophan synthase beta chain: trpB (FH602_12790).
* D-Glycerate => 2-Phospho-D-glycerate. D-Glycerate + ATP <=> 2-Phospho-D-glycerate + ADP (R08572, EC 2.7.1.165). Catalysed by glycerate 2-kinase: FH602_18995.
* 2-Phospho-D-glycerate <=> 3-Phospho-D-glycerate (R01518, EC 5.4.2.12). Catalysed by 2,3-bisphosphoglycerate-independent phosphoglycerate mutase: gpmI (FH602_03890).

Compounds on the reference map, across all species:
CO2; Ammonia; Pyruvate; Glycine; Glyoxylate; L-Aspartate; L-Serine; L-Tryptophan; L-Cysteine; Tetrahydrofolate; 2-Oxobutanoate; Choline; 5,10-Methylenetetrahydrofolate; Hydroxypyruvate; L-Threonine; 3-Phospho-D-glycerate; Sarcosine; D-Glycerate; L-Homoserine; Creatine; 5-Aminolevulinate; L-Aspartate 4-semialdehyde; Methylglyoxal; Betaine aldehyde; Guanidinoacetate; 2-Phospho-D-glycerate; Betaine; D-Serine; 1,3-Diaminopropane; O-Phospho-L-serine; N,N-Dimethylglycine; O-Phospho-L-homoserine; [Protein]-S8-aminomethyldihydrolipoyllysine; Aminoacetone; Lipoylprotein; L-Cystathionine; Phosphatidylserine; Dihydrolipoylprotein; 4-Phospho-L-aspartate; (R)-1-Aminopropan-2-ol; 3-Phosphonooxypyruvate; L-2,4-Diaminobutanoate; L-2-Amino-3-oxobutanoic acid; L-Allothreonine; Ectoine; N(gamma)-Acetyldiaminobutyrate; 5-Hydroxyectoine; N(alpha)-Acetyl-L-2,4-diaminobutyrate

Modules complete in this genome:
* Serine biosynthesis, glycerate-3P => serine (M00020)
* Threonine biosynthesis, aspartate => homoserine => threonine (M00018)
* Glycine cleavage system (M00621)

Related pathways:
* Glycolysis / Gluconeogenesis; Citrate cycle (TCA cycle); Purine metabolism; Alanine, aspartate and glutamate metabolism; Cysteine and methionine metabolism; Valine, leucine and isoleucine biosynthesis; Lysine biosynthesis; Arginine and proline metabolism; Cyanoamino acid metabolism; D-Amino acid metabolism; Glycerophospholipid metabolism; Sphingolipid metabolism; Pyruvate metabolism; Glyoxylate and dicarboxylate metabolism; Propanoate metabolism; Methane metabolism; Porphyrin metabolism; Sulfur metabolism
